Na+-translocating Fd:NADH oxidoreductase in Polymorphum gilvum SL003B-26A1

Genome GCF_000192745.1 (Alphaproteobacteria); 1 of 6 orthologous groups present.

- RnfB, Na+-translocating ferredoxin:NAD+ oxidoreductase RNF, RnfB subunit (COG2878; EC 7.2.1.2): SL003B_RS03780 (WP_013651493.1, 434 aa)
  2 reduced [2Fe-2S]-[ferredoxin] + Na(+)(in) + NAD(+) + H(+) = 2 oxidized [2Fe-2S]-[ferredoxin] + Na(+)(out) + NADH
Not found in this genome: RnfA (COG4657), RnfC (COG4656), RnfD (COG4658), RnfE (COG4660), RnfG (COG4659)
